Organism: Citrus clementina
Source: MapMan bin assignment (PLAZA 5.0)

Genes assigned to this bin (1):
- LOC18047780 (protein VTE6, chloroplastic)

MapMan bin: Redox homeostasis > tocopherol biosynthesis > phytyl-phosphate kinase (VTE6)
Identifier: 10.6.8
Parent bin: Redox homeostasis > tocopherol biosynthesis
